IMP biosynthesis via de novo pathway in Berryella intestinalis

Class: Purine metabolism. Proteins placed by automatic annotation (unreviewed entries).

Sub-pathway: IMP from 5-formamido-1-(5-phospho-D-ribosyl)imidazole-4-carboxamide
Step 1 of 1: IMP cyclohydrolase (EC 3.5.4.10); phosphoribosylaminoimidazolecarboxamide formyltransferase (EC 2.1.2.3). Genes: purH (JI75_05780, A0A0A8B4H5)
  IMP + H2O = 5-formamido-1-(5-phospho-D-ribosyl)imidazole-4-carboxamide [RHEA:18445]
  (6R)-10-formyltetrahydrofolate + 5-amino-1-(5-phospho-beta-D-ribosyl)imidazole-4-carboxamide = 5-formamido-1-(5-phospho-D-ribosyl)imidazole-4-carboxamide + (6S)-5,6,7,8-tetrahydrofolate [RHEA:22192]

Sub-pathway: N(1)-(5-phospho-D-ribosyl)glycinamide from 5-phospho-alpha-D-ribose 1-diphosphate
Step 2 of 2: phosphoribosylamine--glycine ligase (EC 6.3.4.13). Genes: purD (JI75_00155, A0A0A8B892)
  5-phospho-beta-D-ribosylamine + glycine + ATP = N(1)-(5-phospho-beta-D-ribosyl)glycinamide + ADP + phosphate + H(+) [RHEA:17453]

Sub-pathway: N(2)-formyl-N(1)-(5-phospho-D-ribosyl)glycinamide from N(1)-(5-phospho-D-ribosyl)glycinamide (10-formyl THF route)
Step 1 of 1: phosphoribosylglycinamide formyltransferase 1 (EC 2.1.2.2). Genes: purN (JI75_05790, A0A0A8B407)
  N(1)-(5-phospho-beta-D-ribosyl)glycinamide + (6R)-10-formyltetrahydrofolate = N(2)-formyl-N(1)-(5-phospho-beta-D-ribosyl)glycinamide + (6S)-5,6,7,8-tetrahydrofolate + H(+) [RHEA:15053]

Sub-pathway: 5-amino-1-(5-phospho-D-ribosyl)imidazole from N(2)-formyl-N(1)-(5-phospho-D-ribosyl)glycinamide
Step 2 of 2: phosphoribosylformylglycinamidine cyclo-ligase (EC 6.3.3.1). Genes: purM (JI75_05795, A0A0A8BAQ9)
  2-formamido-N(1)-(5-O-phospho-beta-D-ribosyl)acetamidine + ATP = 5-amino-1-(5-phospho-beta-D-ribosyl)imidazole + ADP + phosphate + H(+) [RHEA:23032]

Sub-pathway: 5-amino-1-(5-phospho-D-ribosyl)imidazole-4-carboxylate from 5-amino-1-(5-phospho-D-ribosyl)imidazole (N5-CAIR route)
Step 2 of 2: 5-(carboxyamino)imidazole ribonucleotide mutase (EC 5.4.99.18). Genes: purE (JI75_00170, A0A0A8B1U9)
  5-carboxyamino-1-(5-phospho-D-ribosyl)imidazole + H(+) = 5-amino-1-(5-phospho-D-ribosyl)imidazole-4-carboxylate [RHEA:13193]

Sub-pathway: 5-amino-1-(5-phospho-D-ribosyl)imidazole-4-carboxamide from 5-amino-1-(5-phospho-D-ribosyl)imidazole-4-carboxylate
Step 1 of 2: phosphoribosylaminoimidazolesuccinocarboxamide synthase (EC 6.3.2.6). Genes: purC (JI75_07815, A0A0A8B5I0)
  5-amino-1-(5-phospho-D-ribosyl)imidazole-4-carboxylate + L-aspartate + ATP = (2S)-2-[5-amino-1-(5-phospho-beta-D-ribosyl)imidazole-4-carboxamido]succinate + ADP + phosphate + 2 H(+) [RHEA:22628]
Step 2 of 2: adenylosuccinate lyase (EC 4.3.2.2). Genes: JI75_07840 (A0A0A8B712)
  N(6)-(1,2-dicarboxyethyl)-AMP = fumarate + AMP [RHEA:16853]
  (2S)-2-[5-amino-1-(5-phospho-beta-D-ribosyl)imidazole-4-carboxamido]succinate = 5-amino-1-(5-phospho-beta-D-ribosyl)imidazole-4-carboxamide + fumarate [RHEA:23920]
